# Redox homeostasis > thiol-based redox regulation > thioredoxin activities > O-type thioredoxin

Organism: Anthoceros agrestis
Source: MapMan bin assignment (PLAZA 5.0)

Genes assigned to this bin (1):
- AagrBONN_evm.TU.Sc2ySwM_344.2317

Identifier: 10.4.3.3
Parent bin: Redox homeostasis > thiol-based redox regulation > thioredoxin activities
